LPS lipid A biosynthesis in Bremerella volcania

Class: Bacterial outer membrane biogenesis. Proteins placed by automatic annotation (unreviewed entries).

Member: UDP-3-O-(3-hydroxymyristoyl)glucosamine N-acyltransferase (EC 2.3.1.191). Genes: lpxD (Pan97_41820, A0A518CD22)
  a UDP-3-O-[(3R)-3-hydroxyacyl]-alpha-D-glucosamine + a (3R)-hydroxyacyl-[ACP] = a UDP-2-N,3-O-bis[(3R)-3-hydroxyacyl]-alpha-D-glucosamine + holo-[ACP] + H(+) [RHEA:53836]
